Organism: Saccharum spontaneum
Source: MapMan bin assignment (PLAZA 5.0)

Genes assigned to this bin (4):
Sspon.01G0047530-1B, Sspon.01G0047530-1P, Sspon.01G0047530-2D, Sspon.01G0047540-1B

MapMan bin: Coenzyme metabolism > chlorophyll metabolism > chlorophyll biosynthesis > magnesium-chelatase complex > component CHLD
Identifier: 7.13.1.1.1
Parent bin: Coenzyme metabolism > chlorophyll metabolism > chlorophyll biosynthesis > magnesium-chelatase complex
